Various types of N-glycan biosynthesis - Marmota marmota marmota (Alpine marmot)
KEGG pathway mmma00513
Organism: Marmota marmota marmota (Alpine marmot) (Eukaryotes > Animals > Mammals > Rodents)
Genes are placed on KEGG's reference pathway by orthology. The organism may not use every step.
Class: Metabolism > Glycan biosynthesis and metabolism

[Reactions]
(Glc)3 (GlcNAc)2 (Man)9 (PP-Dol)1 + Protein asparagine => Dolichyl diphosphate + (Glc)3 (GlcNAc)2 (Man)9 (Asn)1. Protein asparagine + G00008 <=> Dolichyl diphosphate + G00009 (R05976, EC 2.4.99.18). Catalysed by dolichyl-diphosphooligosaccharide---protein glycosyltransferase subunit 4: Ost4 (107137432), 107160442; dolichyl-diphosphooligosaccharide---protein glycosyltransferase: Stt3b (107145532), Stt3a (107153492); dolichyl-diphosphooligosaccharide---protein glycosyltransferase subunit 1 (ribophorin I): Rpn1 (107160098); dolichyl-diphosphooligosaccharide---protein glycosyltransferase subunit 2 (ribophorin II): Rpn2 (107138283); dolichyl-diphosphooligosaccharide---protein glycosyltransferase subunit DAD1/OST2: Dad1 (107148301); dolichyl-diphosphooligosaccharide---protein glycosyltransferase subunit DDOST/WBP1: Ddost (107142168); dolichyl-diphosphooligosaccharide---protein glycosyltransferase subunit MAGT1/TUSC3: Tusc3 (107142610), Magt1 (107159290); oligosaccharyltransferase complex subunit OSTC: Ostc (107141380); transmembrane protein 258: Tmem258 (107135905), 107160459; dolichyl-diphosphooligosaccharide--protein glycosyltransferase subunit KCP2: 107137787, Krtcap2 (107156726).
(GlcNAc)2 (Man)9 (Asn)1 => (GlcNAc)2 (Man)8 (Asn)1. H2O + G00011 <=> D-Mannose + G10694 (R06722, EC 3.2.1.209). Catalysed by endoplasmic reticulum Man9GlcNAc2 1,2-alpha-mannosidase: Man1b1 (107159191).
(GlcNAc)2 (Man)8 (Asn)1 => (GlcNAc)2 (Man)5 (Asn)1. G10694 + 3 H2O <=> G00012 + 3 D-Mannose (R12479, EC 3.2.1.113). Catalysed by mannosyl-oligosaccharide alpha-1,2-mannosidase: Man1c1 (107141546), Man1a1 (107155003), Man1a2 (107156198).
(GlcNAc)2 (Man)5 (Asn)1 => (GlcNAc)3 (Man)5 (Asn)1. UDP-N-acetyl-D-glucosamine + G00012 <=> UDP + G00013 (R05983, EC 2.4.1.101). Catalysed by alpha-1,3-mannosyl-glycoprotein beta-1,2-N-acetylglucosaminyltransferase: Mgat1 (107160557).
(GlcNAc)3 (Man)5 (Asn)1 => (GlcNAc)3 (Man)3 (Asn)1. G00013 + 2 H2O <=> G00014 + 2 alpha-D-Mannose (R05984, EC 3.2.1.114). Catalysed by alpha-mannosidase II: Man2a2 (107148410), Man2a1 (107150060).
(GlcNAc)3 (Man)3 (Asn)1 => (GlcNAc)4 (Man)3 (Asn)1. UDP-N-acetyl-D-glucosamine + G00014 <=> UDP + G00015 (R05985, EC 2.4.1.143). Catalysed by alpha-1,6-mannosyl-glycoprotein beta-1,2-N-acetylglucosaminyltransferase: Mgat2 (107146801).
(GlcNAc)4 (Man)3 (Asn)1 => Core fucose. GDP-L-fucose + G00015 <=> GDP + Core fucose (R05988, EC 2.4.1.68). Catalysed by glycoprotein 6-alpha-L-fucosyltransferase: Fut8 (107146180).
Core fucose => (Gal)2 (GlcNAc)4 (LFuc)1 (Man)3 (Asn)1. 2 UDP-D-galactose + Core fucose <=> 2 UDP + G00017 (R05989, EC 2.4.1.38). Catalysed by beta-1,4-galactosyltransferase 1: B4galt1 (107147853); beta-1,4-galactosyltransferase 2: B4galt2 (107141850); beta-1,4-galactosyltransferase 3: B4galt3 (107147476), 125617682.
(GlcNAc)3 (Man)3 (Asn)1 => (GlcNAc)3 (LFuc)1 (Man)3 (Asn)1. GDP-L-fucose + G00014 <=> GDP + G10770 (R09319, EC 2.4.1.68). Catalysed by glycoprotein 6-alpha-L-fucosyltransferase: Fut8.
(Gal)1 (GlcNAc)3 (LFuc)1 (Man)3 (Asn)1 => (Gal)1 (GlcNAc)2 (LFuc)1 (Man)3 (Asn)1. G13057 + H2O <=> N-Acetyl-D-glucosamine + G13058 (R09323, EC 3.2.1.52). Catalysed by hexosaminidase: Hexd (107157663).
UDP-N-acetyl-D-glucosamine + N-Acetyl-D-glucosaminyldiphosphodolichol <=> UDP + N,N'-Chitobiosyldiphosphodolichol (R05970, EC 2.4.1.141). Catalysed by beta-1,4-N-acetylglucosaminyltransferase: Alg13 (107152398); beta-1,4-N-acetylglucosaminyltransferase: Alg14 (107155082).
GDP-D-mannose + N,N'-Chitobiosyldiphosphodolichol <=> GDP + G00003 (R05972, EC 2.4.1.142). Catalysed by beta-1,4-mannosyltransferase: Alg1 (107146642).
GDP-D-mannose + G00003 <=> GDP + G00004 (R05973, EC 2.4.1.132). Catalysed by alpha-1,3/alpha-1,6-mannosyltransferase: Alg2 (107147759).
UDP-N-acetyl-D-glucosamine + G00015 <=> UDP + G00020 (R05987, EC 2.4.1.145). Catalysed by alpha-1,3-mannosylglycoprotein beta-1,4-N-acetylglucosaminyltransferase A/B: Mgat4d (107141096), Mgat4a (107154018), Mgat4b (107159791).
G00005 + GDP-D-mannose <=> G10526 + GDP (R06127, EC 2.4.1.131). Catalysed by alpha-1,2-mannosyltransferase: Alg11 (107141012).
G10526 + GDP-D-mannose <=> G00006 + GDP (R06128, EC 2.4.1.131). Catalysed by alpha-1,2-mannosyltransferase: Alg11.
GDP-D-mannose + G00004 <=> GDP + G00005 (R06238, EC 2.4.1.257). Catalysed by alpha-1,3/alpha-1,6-mannosyltransferase: Alg2.
Dolichyl phosphate D-mannose + G00006 <=> Dolichyl phosphate + G10595 (R06258, EC 2.4.1.258). Catalysed by alpha-1,3-mannosyltransferase: Alg3 (107154320).
Dolichyl phosphate D-mannose + G10596 <=> Dolichyl phosphate + G10597 (R06260, EC 2.4.1.260). Catalysed by alpha-1,6-mannosyltransferase: Alg12 (107160235).
Dolichyl phosphate D-mannose + G10597 <=> Dolichyl phosphate + G00007 (R06261, EC 2.4.1.261). Catalysed by alpha-1,2-mannosyltransferase: Alg9 (107145867).

[Interactions and regulation (reference wiring, genes placed by orthology)]
Man1b1 is linked to Man1c1/Man1a1/Man1a2 (relation type not given).
Man1c1/Man1a1/Man1a2 is linked to Mgat1 (relation type not given).
Mgat1 is linked to Man2a2/Man2a1 (relation type not given).
Man2a2/Man2a1 is linked to Mgat2 (relation type not given).

[Other genes on the map]
St3gal3 (107141856): CMP-N-acetylneuraminate-beta-1,4-galactoside alpha-2,3-sialyltransferase isoform X1 [K00781; EC 2.4.3.6]
B4galnt3 (107154894): beta-1,4-N-acetylgalactosaminyltransferase 3 [K09656; EC 2.4.1.244]
B4galnt4 (107157111): N-acetyl-beta-glucosaminyl-glycoprotein 4-beta-N-acetylgalactosaminyltransferase 1 isoform X2 [K09657; EC 2.4.1.244]
Chst8 (107151689): carbohydrate sulfotransferase 8 [K09672; EC 2.8.2.-]
Chst9 (107139407): carbohydrate sulfotransferase 9 isoform X2 [K09673; EC 2.8.2.-]
Hexa (107137966): beta-hexosaminidase subunit alpha [K12373; EC 3.2.1.52]
Hexb (107152275): LOW QUALITY PROTEIN: beta-hexosaminidase subunit beta [K12373; EC 3.2.1.52]
Mgat4c (107140027): alpha-1,3-mannosyl-glycoprotein 4-beta-N-acetylglucosaminyltransferase C [K13748; EC 2.4.1.201, 2.4.1.145]

[Modules complete in this genome]
N-glycosylation by oligosaccharyltransferase (M00072)
